# Vesicle trafficking > multi-pathway trafficking regulation > target membrane fusion > SNARE membrane fusion complexes > Qa-type SNARE components > SYP4-group component

Organism: Lotus japonicus
Source: MapMan bin assignment (MapMan store resource 543)

Genes assigned to this bin (2):
- lotjagi5g1v0228300
- lotjagi1g1v0761800

Identifier: 22.5.3.1.1.4
Parent bin: Vesicle trafficking > multi-pathway trafficking regulation > target membrane fusion > SNARE membrane fusion complexes > Qa-type SNARE components
